Pyrimidine synthesis in Anaerostipes hadrus ERR1022473
Subsystem of AGORA2 Anaerostipes hadrus ERR1022473, a genome-scale metabolic model of Anaerostipes hadrus ERR1022473, version 2.01. It holds 23 reactions and 20 genes.

- 2 ATP + L-glutamine + Water + Bicarbonate -> 2 ADP + Carbamoyl phosphate + L-glutamate + 2 proton + hydrogenphosphate in the cytosol. Carbamoyl-Phosphate Synthase (Glutamine-Hydrolysing) (EC 6.3.5.5), encoded by ERR1022473.contigs.RAST.CDS.3098 and (ERR1022473.contigs.RAST.CDS.3097 or ERR1022473.contigs.RAST.CDS.509).
- L-aspartate + Carbamoyl phosphate -> N-Carbamoyl-L-aspartate + proton + hydrogenphosphate in the cytosol. aspartate carbamoyltransferase (EC 2.1.3.2), encoded by ERR1022473.contigs.RAST.CDS.2546 or ERR1022473.contigs.RAST.CDS.2545.
- (S)-dihydroorotate + Water <-> N-Carbamoyl-L-aspartate + proton in the cytosol. Dihydroorotase (EC 3.5.2.3), encoded by ERR1022473.contigs.RAST.CDS.1125.
- ATP + L-glutamine + Water + UTP -> ADP + CTP + L-glutamate + 2 proton + hydrogenphosphate in the cytosol. CTP Synthase (Glutamine) (EC 6.3.4.2), encoded by ERR1022473.contigs.RAST.CDS.187.
- (S)-dihydroorotate + Ubiquinone-8 -> Orotate + Ubiquinol-8 in the cytosol. dihydoorotic acid dehydrogenase (quinone8) (EC 1.3.5.2), encoded by ERR1022473.contigs.RAST.CDS.2441 and (ERR1022473.contigs.RAST.CDS.1602 or ERR1022473.contigs.RAST.CDS.2442).
- Orotate + 5-Phospho-alpha-D-ribose 1-diphosphate -> Orotidine 5-phosphate + Diphosphate in the cytosol. Orotidine-5-phosphate pyrophosphate phosphoribosyltransferase (EC 2.4.2.10), encoded by ERR1022473.contigs.RAST.CDS.2439.
- proton + Orotidine 5-phosphate -> Carbon dioxide + UMP in the cytosol. Orotidine-5-Phosphate Decarboxylase (EC 4.1.1.23), encoded by ERR1022473.contigs.RAST.CDS.2443.
- (S)-dihydroorotate + Menaquinone 8 -> Menaquinol 8 + Orotate in the cytosol. dihydroorotic acid (menaquinone-8) (EC 1.3.5.2), encoded by (ERR1022473.contigs.RAST.CDS.1602 or ERR1022473.contigs.RAST.CDS.2442) and ERR1022473.contigs.RAST.CDS.2441.
- ATP + Uridine -> ADP + proton + UMP in the cytosol. Uridine Kinase (ATP:Uridine) (EC 2.7.1.213, 2.7.1.48), encoded by ERR1022473.contigs.RAST.CDS.925 or ERR1022473.contigs.RAST.CDS.858.
- Cytidine + dCTP -> CMP + dCDP + proton in the cytosol. cytidine kinase (dCTP:Cytidine) (EC 2.7.1.48), encoded by ERR1022473.contigs.RAST.CDS.925.
- Cytidine + dUTP -> CMP + dUDP + proton in the cytosol. cytidine kinase (dUTP:Cytidine) (EC 2.7.1.48), encoded by ERR1022473.contigs.RAST.CDS.925.
- Cytidine + dATP -> CMP + dADP + proton in the cytosol. cytidine kinase (dATP:Cytidine) (EC 2.7.1.48), encoded by ERR1022473.contigs.RAST.CDS.925.
- Cytidine + dGTP -> CMP + dGDP + proton in the cytosol. cytidine kinase (dGTP:Cytidine) (EC 2.7.1.48), encoded by ERR1022473.contigs.RAST.CDS.925.
- Cytidine + dTTP -> CMP + dTDP + proton in the cytosol. cytidine kinase (dTTP:Cytidine) (EC 2.7.1.48), encoded by ERR1022473.contigs.RAST.CDS.925.
- GTP + Uridine -> GDP + proton + UMP in the cytosol. uridine kinase (GTP:Uridine) (EC 2.7.1.48), encoded by ERR1022473.contigs.RAST.CDS.925 or ERR1022473.contigs.RAST.CDS.858.
- ITP(3-) + Uridine -> proton + IDP(3-) + UMP in the cytosol. uridine kinase (ITP:Uridine) (EC 2.7.1.48), encoded by ERR1022473.contigs.RAST.CDS.925 or ERR1022473.contigs.RAST.CDS.858.
- Uridine + UTP -> proton + UDP + UMP in the cytosol. uridine kinase (UTP:Uridine) (EC 2.7.1.48), encoded by ERR1022473.contigs.RAST.CDS.925.
- dCTP + Uridine -> dCDP + proton + UMP in the cytosol. uridine kinase (dCTP:Uridine) (EC 2.7.1.48), encoded by ERR1022473.contigs.RAST.CDS.925.
- dUTP + Uridine -> dUDP + proton + UMP in the cytosol. uridine kinase (dUTP:Uridine) (EC 2.7.1.48), encoded by ERR1022473.contigs.RAST.CDS.925.
- dATP + Uridine -> dADP + proton + UMP in the cytosol. uridine kinase (dATP:Uridine) (EC 2.7.1.48), encoded by ERR1022473.contigs.RAST.CDS.925.
- dGTP + Uridine -> dGDP + proton + UMP in the cytosol. uridine kinase (dGTP:Uridine) (EC 2.7.1.48), encoded by ERR1022473.contigs.RAST.CDS.925.
- dTTP + Uridine -> dTDP + proton + UMP in the cytosol. uridine kinase (dTTP:Uridine) (EC 2.7.1.48), encoded by ERR1022473.contigs.RAST.CDS.925.
- alpha-D-Ribose 5-phosphate + uracil <-> Water + Pseudouridine 5-phosphate in the cytosol. yUMP synthetase (EC 4.2.1.70), encoded by (ERR1022473.contigs.RAST.CDS.2708 and (ERR1022473.contigs.RAST.CDS.2563 or ERR1022473.contigs.RAST.CDS.1965)) or (unknown gene and ERR1022473.contigs.RAST.CDS.846 and ERR1022473.contigs.RAST.CDS.843 and ERR1022473.contigs.RAST.CDS.211 and unknown genes.